Organism: Ostreococcus lucimarinus
Source: MapMan bin assignment (Mercator4 X4, Ensembl Plants 39)

Genes assigned to this bin (1):
- RPL13a

MapMan bin: Protein biosynthesis > cytosolic ribosome > large subunit (LSU) > LSU proteome component > RPL13a component
Identifier: 17.1.1.1.14
Parent bin: Protein biosynthesis > cytosolic ribosome > large subunit (LSU) > LSU proteome component
